Organism: Martelella lutilitoris. Proteins placed by automatic annotation (unreviewed entries).

Sub-pathway: sulfite from sulfate
Step 1 of 3: sulfate adenylyltransferase (EC 2.7.7.4). Genes: cysD (FF124_13375, A0A5C4JPM1)
  sulfate + ATP + H(+) = adenosine 5'-phosphosulfate + diphosphate [RHEA:18133]
Step 1 of 3: sulfate adenylyltransferase (EC 2.7.7.4); adenylyl-sulfate kinase (EC 2.7.1.25). Genes: cysN (FF124_13380, A0A5C4JNV9)
  sulfate + ATP + H(+) = adenosine 5'-phosphosulfate + diphosphate [RHEA:18133]
  adenosine 5'-phosphosulfate + ATP = 3'-phosphoadenylyl sulfate + ADP + H(+) [RHEA:24152]

Pathway: hydrogen sulfide biosynthesis (sulfur metabolism) in Martelella lutilitoris.
